# Pxn
Organism: Rattus norvegicus (translated from human by orthology)
Identifier: Q66H76
Protein name: Paxillin

Regulation collected from pathway and interaction resources:
- Phosphorylation at Tyr31 by Ptk2 [BEL-Large-Corpus, HPRD, KEA, Li2012, NCI-PID, PhosphoSite, REACH, RLIMS-P, SIGNOR, Sparser, phosphoELM; PMID 11337490, 9658172, 10823820, 11774284, 12408869, 15107421, 15572663, 15817476, 16254239, 7537852, 10354709, 15212693, 15688067, 18713649, 19543320, 20473365, 20655620, 21281572, 22638989, 23936270, 24364863, 24642576, 25405379, 26053221, 26700725, 27402964, 27542844, 27669437, 27708220, 33823745, 7963537]; Src [BEL-Large-Corpus, KEA, Li2012, PhosphoSite, REACH, Sparser; PMID 10823820, 11774284, 12408869, 15107421, 15572663, 15817476, 16254239, 17570479, 7537852, 15212693, 22638989, 24364863, 25182764, 25323586, 25405379, 25795725, 26700725, 27669437, 28214467, 33561958, 33823745]; A6KM34 [HPRD, KEA, PhosphoNetworks, PhosphoSite, REACH, Sparser, dbPTM, phosphoELM; PMID 10823820, 11774284, 12408869, 15107421, 15572663, 15817476, 16254239, 7537852, 19439179, 19534553]; Abl1 [KEA, PhosphoSite, Sparser; PMID 10823820, 11774284, 12408869, 15107421, 15572663, 15817476, 16254239, 7537852, 30360778]; Ephb1 [KEA, REACH, Sparser; PMID 10823820, 11774284, 12408869, 15107421, 15572663, 15817476, 16254239, 7537852]; Ptk2 [SIGNOR; PMID 15688067]; Ptk2b [PhosphoSite, Sparser; PMID 30571746]
- Phosphorylation at Ser83 by Mapk3 [HPRD, NCI-PID, PhosphoSite; PMID 11784715, 15494312]; Mapk1 [HPRD, NCI-PID, PhosphoSite; PMID 11784715, 15494312]
- Phosphorylation at Ser85 by Cdk5 [SIGNOR; PMID 14970194]; Mapk14 [SIGNOR; PMID 14970194]
- Dephosphorylation at Tyr88 by Ptprr [SIGNOR; PMID 20133777]
- Phosphorylation at Tyr88 by Src [BEL-Large-Corpus, HPRD, KEA, Li2012, PhosphoSite, REACH, SIGNOR, Sparser, phosphoELM; PMID 11695992, 16254239, 17570479, 15212693, 27447856]; Csk [HPRD, KEA, PhosphoSite, phosphoELM; PMID 11695992, 17389395, 18707149]; A6IGM0 [SIGNOR; PMID 20133777]
- Phosphorylation at Tyr118 by Ptk2 [BEL-Large-Corpus, HPRD, KEA, Li2012, NCI-PID, PhosphoSite, REACH, RLIMS-P, SIGNOR, Sparser, phosphoELM; PMID 17389395, 18669648, 18707149, 20068231, 9230116, 11774284, 15107421, 15572663, 15592455, 15817476, 16094384, 16254239, 7537852, 7615549, 10354709, 15212693, 15688067, 18713649, 19138410, 19543320, 20473365, 20655620, 21281572, 22044652, 22581436, 22638989, 23209645, 23936270, 24364863, 24885567, 25226367, 25268803, 25405379, 26053221, 26546726, 26700725, 27402964, 27542844, 27669437, 27708220, 28068967, 28214467, 28373581, 28427224, 28928239, 29127427, 30393912, 30571746, 33823745, 7963537]; Src [BEL-Large-Corpus, KEA, Li2012, PhosphoSite, REACH, Sparser; PMID 11774284, 15107421, 15572663, 15592455, 15817476, 16094384, 16254239, 17570479, 7537852, 7615549, 15212693, 18363833, 19138410, 20103658, 22638989, 23457577, 24364863, 25323586, 25405379, 25795725, 26700725, 27669437, 27941878, 28214467, 28376152, 28626446, 32934005, 33823745]; A6KM34 [HPRD, KEA, PhosphoNetworks, PhosphoSite, REACH, Sparser, dbPTM, phosphoELM; PMID 11774284, 15107421, 15572663, 15592455, 15817476, 16094384, 16254239, 7537852, 7615549, 19439179, 15951569, 16212419, 17081983, 17389395, 18083107, 19534553]; Abl1 [KEA, PhosphoSite, Sparser; PMID 11774284, 15107421, 15572663, 15592455, 15817476, 16094384, 16254239, 7537852, 7615549, 30360778]; Ephb1 [KEA, REACH, Sparser; PMID 11774284, 15107421, 15572663, 15592455, 15817476, 16094384, 16254239, 7537852, 7615549]; Ptk2b [PhosphoSite, REACH, Sparser; PMID 20116462, 22581436, 29438996, 30571746]; Ptk2 [SIGNOR; PMID 15688067]; Ptprg [SIGNOR; PMID 25624455]; Fyn [HPRD, PhosphoSite, phosphoELM]
- Phosphorylation at Ser126 by Mapk3 [HPRD, PhosphoSite, phosphoELM]; Gsk3a [PhosphoSite]; Gsk3b [PhosphoSite]; Mapk1 [HPRD, PhosphoSite, phosphoELM]
- Phosphorylation at Ser130 by Mapk3 [HPRD, PhosphoSite, phosphoELM]; Mapk1 [PhosphoSite]; Mapk1 [HPRD, PhosphoSite, phosphoELM]
- Phosphorylation at Ser207 by Mapk8 [SIGNOR; PMID 12853963]
- Phosphorylation at Ser287 by A0A8I6A2T9 [PhosphoSite]
- Phosphorylation at Ser301 by Pak1 [SIGNOR; PMID 16717130]